Organism: Dichanthelium oligosanthes
Source: PlantRegMap
Method: promoter motif matches that lie in conserved elements or pass the FunTFBS conservation filter

Targets with a functional binding site (FunTFBS) (5):
Do004360.1, Do014906.1, Do000952.1, Do000367.1, Do012480.1

Targets with a motif in a conserved element (43):
Do003526.1, Do002743.1, Do010881.1, Do011432.1, Do015186.1, Do010453.1, Do020859.1, Do004517.1, Do003264.1, Do022282.1, Do020282.1, Do002891.1, Do004203.1, Do011490.1, Do001836.1, Do026491.1, Do017810.1, Do001306.1, Do010611.1, Do012416.1, Do000414.1, Do009028.1, Do011194.1, Do012343.1, Do022114.1,
Do009347.1, Do021372.1, Do008435.1, Do006708.1, Do026378.1, Do013733.1, Do013946.1, Do010527.1, Do023129.1, Do002540.1, Do002520.1, Do026742.1, Do024126.1, Do020731.1, Do010280.1, Do001569.1, Do012029.1, Do020136.1

Regulon: Do003946.1 targets
